Organism: Eragrostis curvula
Source: MapMan bin assignment (PLAZA 5.0)

Genes assigned to this bin (17):
EJB05_04089, EJB05_04509, EJB05_07956, EJB05_07957, EJB05_09779, EJB05_15116, EJB05_15172, EJB05_17409, EJB05_17427, EJB05_26628, EJB05_33470, EJB05_34504, EJB05_39364, EJB05_47702, EJB05_51598, EJB05_54702, EJB05_55711

MapMan bin: RNA processing > RNA modification > mRNA methylation > N6-methyladenosine methylation reading > methylation reader (ECT)
Identifier: 16.5.8.2.1
Parent bin: RNA processing > RNA modification > mRNA methylation > N6-methyladenosine methylation reading
